Glycerophospholipid metabolism - Actinoplanes ianthinogenes
KEGG pathway aih00564
Organism: Actinoplanes ianthinogenes (Prokaryotes > Bacteria > Actinomycetota > Actinoplanes)
Derived from the reference map by orthology, which does not show that the pathway is active here.
Class: Metabolism > Lipid metabolism

Phosphatidylethanolamine (PE) biosynthesis, PA => PS => PE (module M00093, complete in this genome)
Step 1: Phosphatidate => CDP-diacylglycerol. CTP + Phosphatidate <=> Diphosphate + CDP-diacylglycerol (R01799, EC 2.7.7.41). Catalysed by phosphatidate cytidylyltransferase: Aiant_30950.
Step 2: CDP-diacylglycerol => Phosphatidylserine. CDP-diacylglycerol + L-Serine <=> CMP + Phosphatidylserine (R01800, EC 2.7.8.8). Catalysed by CDP-diacylglycerol---serine O-phosphatidyltransferase: pssA (Aiant_50370).
Step 3: Phosphatidylserine => Phosphatidylethanolamine. Phosphatidylserine <=> Phosphatidylethanolamine + CO2 (R02055, EC 4.1.1.65). Catalysed by phosphatidylserine decarboxylase: Aiant_50380.

Further reactions
  1,2-Diacyl-sn-glycerol => Phosphatidate. ATP + 1,2-Diacyl-sn-glycerol <=> ADP + Phosphatidate (R02240, EC 2.7.1.107). Catalysed by diacylglycerol kinase (ATP): Aiant_09960.
  Phosphatidylcholine => Choline phosphate + 1,2-Diacyl-sn-glycerol. Phosphatidylcholine + H2O <=> 1,2-Diacyl-sn-glycerol + Choline phosphate (R01312, EC 3.1.4.3). Catalysed by phospholipase C: plcC (Aiant_16130).
  sn-Glycero-3-phosphocholine => sn-Glycerol 3-phosphate + Choline. sn-Glycero-3-phosphocholine + H2O <=> Choline + sn-Glycerol 3-phosphate (R01030, EC 3.1.4.46). Catalysed by glycerophosphoryl diester phosphodiesterase: glpQ (Aiant_11490), ugpQ (Aiant_29800), Aiant_41910.
  sn-Glycerol 3-phosphate <=> Glycerone phosphate. sn-Glycerol 3-phosphate + NAD+ <=> Glycerone phosphate + NADH + H+ (R00842, EC 1.1.1.94). Catalysed by glycerol-3-phosphate dehydrogenase (NAD(P)+): gpsA_1 (Aiant_07790), gpsA_2 (Aiant_31760).
  1-Acyl-sn-glycerol 3-phosphate => Phosphatidate. Phosphatidate + CoA <=> 1-Acyl-sn-glycerol 3-phosphate + Acyl-CoA (R02241, EC 2.3.1.51). Catalysed by 1-acyl-sn-glycerol-3-phosphate acyltransferase: plsC_1 (Aiant_21390), plsC_2 (Aiant_31770), Aiant_55740, plsC_3 (Aiant_59390).
  Glycerone phosphate => sn-Glycerol 1-phosphate. sn-Glycerol 1-phosphate + NAD+ <=> Glycerone phosphate + NADH + H+ (R05679, EC 1.1.1.261). Catalysed by glycerol-1-phosphate dehydrogenase [NAD(P)+]: Aiant_41670.
  Glycerone phosphate => sn-Glycerol 1-phosphate. sn-Glycerol 1-phosphate + NADP+ <=> Glycerone phosphate + NADPH + H+ (R05680, EC 1.1.1.261). Catalysed by glycerol-1-phosphate dehydrogenase [NAD(P)+]: Aiant_41670.
  sn-Glycerol 3-phosphate <=> Glycerone phosphate. sn-Glycerol 3-phosphate + NADP+ <=> Glycerone phosphate + NADPH + H+ (R00844, EC 1.1.1.94). Catalysed by glycerol-3-phosphate dehydrogenase (NAD(P)+): gpsA_1, gpsA_2.
  sn-Glycerol 3-phosphate <=> Glycerone phosphate. sn-Glycerol 3-phosphate + FAD <=> Glycerone phosphate + FADH2 (R00848, EC 1.1.5.3). Catalysed by glycerol-3-phosphate dehydrogenase: Aiant_15500, Aiant_25960, Aiant_38420.
  Phosphatidylethanolamine => Ethanolamine phosphate + 1,2-Diacyl-sn-glycerol. Phosphatidylethanolamine + H2O <=> 1,2-Diacyl-sn-glycerol + Ethanolamine phosphate (R02052, EC 3.1.4.3). Catalysed by phospholipase C: plcC.
  sn-Glycero-3-phosphoethanolamine => Ethanolamine + sn-Glycerol 3-phosphate. sn-Glycero-3-phosphoethanolamine + H2O <=> Ethanolamine + sn-Glycerol 3-phosphate (R01470, EC 3.1.4.46). Catalysed by glycerophosphoryl diester phosphodiesterase: glpQ, ugpQ, Aiant_41910.
  CDP-diacylglycerol => Phosphatidylglycerophosphate. CDP-diacylglycerol + sn-Glycerol 3-phosphate <=> CMP + Phosphatidylglycerophosphate (R01801, EC 2.7.8.5). Catalysed by CDP-diacylglycerol---glycerol-3-phosphate 3-phosphatidyltransferase: pgsA (Aiant_30200).
  Phosphatidylglycerol => 1,2-Diacyl-sn-glycerol + 1,2-Diacyl-sn-glycerol. Phosphatidylglycerol + H2O <=> 1,2-Diacyl-sn-glycerol + sn-Glycerol 3-phosphate (R02027, EC 3.1.4.3). Catalysed by phospholipase C: plcC.
  CDP-diacylglycerol + Phosphatidylglycerol => Cardiolipin. Phosphatidylglycerol + CDP-diacylglycerol <=> Cardiolipin + CMP (R02030, EC 2.7.8.41). Catalysed by cardiolipin synthase (CMP-forming): Aiant_08080.

Compounds on the reference map, across all species
Acyl-CoA; L-Serine; Acetaldehyde; sn-Glycerol 3-phosphate; Glycerone phosphate; Choline; Phosphatidylcholine; Ethanolamine; CDP-diacylglycerol; CDP-choline; Phosphatidylglycerol; Ethanolamine phosphate; Phosphatidylethanolamine; Phosphatidate; CDP-glycerol; CDP-ethanolamine; Choline phosphate; sn-Glycerol 1-phosphate; 1,2-Diacyl-sn-glycerol; sn-Glycero-3-phosphocholine; 1-Acyl-sn-glycerol 3-phosphate; 1-Phosphatidyl-D-myo-inositol; N-Methylethanolamine phosphate; sn-Glycero-3-phosphoethanolamine; Phosphatidyl-N-methylethanolamine; Acetylcholine; Phosphatidylserine; Acylglycerone phosphate; 1-Acylglycerophosphoinositol; L-Serine-phosphoethanolamine; Phosphatidylglycerophosphate; 2-Acyl-sn-glycerol 3-phosphate; 1-Acyl-sn-glycero-3-phosphocholine; 2-Acyl-sn-glycero-3-phosphocholine; Phosphatidyl-N-dimethylethanolamine; 1-Acyl-sn-glycero-3-phosphoethanolamine; 3-(O-Geranylgeranyl)-sn-glycerol 1-phosphate; 2,3-Bis-(O-geranylgeranyl)-sn-glycerol 1-phosphate; 2-Acyl-sn-glycero-3-phosphoethanolamine; 2-Acyl-sn-glycero-3-phosphoserine; Aminoacyl-phosphatidylglycerol; Cardiolipin; Triethanolamine; Diethanolamine; Phosphodimethylethanolamine; CDP-2,3-bis-(O-geranylgeranyl)-sn-glycerol; 1-Acyl-sn-glycero-3-phosphoserine; 1-Acyl-sn-glycero-3-phosphoglycerol; Monolysocardiolipin; Diacylglycerylhomoserine; Diacylglyceryl-N,N,N-trimethylhomoserine; 2,3-Bis-(O-geranylgeranyl)-sn-glycero-1-phospho-L-serine; 2,3-Bis-(O-phytanyl)-sn-glycerol 1-phosphate; Heptaprenylglyceryl phosphate; Heptaprenylglycerol; Diacetylheptaprenylglycerol

Modules complete in this genome
  Phosphatidylethanolamine (PE) biosynthesis, PA => PS => PE (M00093)

Related pathways
  Glycolysis / Gluconeogenesis; Glycine, serine and threonine metabolism; Glycerolipid metabolism; Inositol phosphate metabolism; Pyruvate metabolism
